EMBL GEMs Pseudomonas rhizosphaerae DSM 16299: PHAs Metabolism
Organism: Pseudomonas rhizosphaerae DSM 16299
10 reactions and 1 gene.
The model file names no subsystems; reactions are grouped by the subsystem or pathway that their identifiers have in BiGG, VMH, KEGG or MetaCyc, so a group may be only a fragment of its pathway.

- (R)-3-Hydroxydecanoyl-[acyl-carrier protein] + CoA <-> Acyl carrier protein + (R)-Hydroxydecanoyl-CoA in the cytosol. 3 Hydroxyacyl ACPCoA Transacylase, no gene assigned.
- (R)-3-Hydroxydodecanoyl-[acyl-carrier protein] + CoA <-> Acyl carrier protein + (R)-3-Hydroxydodecanoyl-CoA in the cytosol. 3 Hydroxyacyl ACPCoA Transacylase, no gene assigned.
- (R)-3-Hydroxytetradecanoyl-[acyl-carrier protein] + CoA <-> Acyl carrier protein + (R)-3-hydroxytetradecanoyl-coa in the cytosol. 3 Hydroxyacyl ACPCoA Transacylase, no gene assigned.
- (R)-3-Hydroxyhexanoyl-[acyl-carrier protein] + CoA <-> Acyl carrier protein + (R)-Hydroxyhexanoyl-CoA in the cytosol. 3 Hydroxyacyl ACPCoA Transacylase, no gene assigned.
- (R)-3-Hydroxyoctanoyl-[acyl-carrier protein] + CoA <-> Acyl carrier protein + (R)-Hydroxyoctanoyl-CoA in the cytosol. 3 Hydroxyacyl ACPCoA Transacylase, no gene assigned.
- 3-Oxooctanoyl-CoA + H+ + NADPH <-> NADP+ + (R)-Hydroxyoctanoyl-CoA in the cytosol. 3R  3 Hydroxyacyl CoANADP oxidoreductase (EC 1.1.1.36), encoded by WP_043185220.1.
- 3-Oxohexanoyl-CoA + H+ + NADPH <-> NADP+ + (R)-Hydroxyhexanoyl-CoA in the cytosol. 3R  3 Hydroxyacyl CoANADP oxidoreductase (EC 1.1.1.36), encoded by WP_043185220.1.
- 3-Oxotetradecanoyl-CoA + H+ + NADPH <-> NADP+ + (R)-3-hydroxytetradecanoyl-coa in the cytosol. 3R  3 Hydroxyacyl CoANADP oxidoreductase (EC 1.1.1.36), encoded by WP_043185220.1.
- 3-Oxododecanoyl-CoA + H+ + NADPH <-> NADP+ + (R)-3-Hydroxydodecanoyl-CoA in the cytosol. R  Hydroxyacyl CoANADP oxidoreductase, encoded by WP_043185220.1.
- 3-Oxodecanoyl-CoA + H+ + NADPH <-> NADP+ + (R)-Hydroxydecanoyl-CoA in the cytosol. 3R  3 Hydroxyacyl CoANADP oxidoreductase (EC 1.1.1.36), encoded by WP_043185220.1.